Proteasome - Cyprinus carpio (common carp)
KEGG pathway ccar03050
Organism: Cyprinus carpio (common carp) (Eukaryotes > Animals > Fishes > Cypriniformes)
The steps and any description are KEGG's general ones. This genome's genes are matched to them by orthology.
Class: Genetic Information Processing > Folding, sorting and degradation

The proteasome is a protein-destroying apparatus involved in many essential cellular functions, such as regulation of cell cycle, cell differentiation, signal transduction pathways, antigen processing for appropriate immune responses, stress signaling, inflammatory responses, and apoptosis. It is capable of degrading a variety of cellular proteins in a rapid and timely fashion and most substrate proteins are modified by ubiquitin before their degradation by the proteasome. The proteasome is a large protein complex consisting of a proteolytic core called the 20S particle and ancillary factors that regulate its activity in various ways. The most common form is the 26S proteasome containing one 20S core particle and two 19S regulatory particles that enable the proteasome to degrade ubiquitinated proteins by an ATP-dependent mechanism. Another form is the immunoproteasome containing two 11S regulatory particles, PA28 alpha and PA28 beta, which are induced by interferon gamma under the conditions of intensified immune response. Other regulatory particles include PA28 gamma and PA200. Although PA28 gamma also belongs to a family of activators of the 20S proteasome, it is localized within the nucleus and forms a homoheptamer. PA28 gamma has been implicated in the regulation of cell cycle progression and apoptosis. PA200 has been identified as a large nuclear protein that stimulates proteasomal hydrolysis of peptides.

Genes:
* 109044821: proteasome subunit alpha type-7-like [K02731; EC 3.4.25.1]
* psmd13 (109045330): 26S proteasome non-ATPase regulatory subunit 13 [K03039]
* 109047046: 26S proteasome non-ATPase regulatory subunit 1-like [K03032]
* 109048453: proteasome subunit beta type-6-like [K02738; EC 3.4.25.1]
* psmb6 (109048456): proteasome subunit beta type-6 [K02738; EC 3.4.25.1]
* adrm1 (109048670): proteasomal ubiquitin receptor ADRM1-like [K06691]
* 109048671: LOW QUALITY PROTEIN: proteasomal ubiquitin receptor ADRM1-like [K06691]
* 109049724: proteasome activator complex subunit 1-like [K06696]
* 109050598: 26S proteasome non-ATPase regulatory subunit 13-like [K03039]
* psma1 (109051201): proteasome subunit alpha type-1 [K02725; EC 3.4.25.1]
* psmd6 (109051461): 26S proteasome non-ATPase regulatory subunit 6 [K03037]
* psmd12 (109052391): 26S proteasome non-ATPase regulatory subunit 12 [K03035]
* psmc1 (109052565): 26S protease regulatory subunit 4 [K03062]
* 109052724: proteasome inhibitor subunit 1 (PI31) [K06700]
* 109052891: LOW QUALITY PROTEIN: proteasome activator complex subunit 4A-like [K06699]
* 109052932: proteasome subunit beta type-7-like isoform X1 [K02739; EC 3.4.25.1]
* 109053446: 26S proteasome regulatory subunit T6 [K03066]
* psmd14 (109053465): 26S proteasome non-ATPase regulatory subunit 14 [K03030]
* 109053470: 26S proteasome regulatory subunit T6 [K03066]
* ifng1 (109053615): interferon gamma 1 precursor [K04687]
* 109055175: proteasome subunit beta type-3-like [K02735; EC 3.4.25.1]
* 109057098: LOW QUALITY PROTEIN: 26S proteasome non-ATPase regulatory subunit 1-like [K03032]
* psmc6 (109057559): 26S proteasome regulatory subunit 10B [K03064]
* psmc6 (109057592): 26S proteasome regulatory subunit T4 [K03064]
* 109057709: 26S protease regulatory subunit 6A-like [K03065]
* psmc3 (109057710): 26S protease regulatory subunit 6A-like [K03065]
* psmd14 (109057832): 26S proteasome non-ATPase regulatory subunit 14 [K03030]
* psma4 (109058067): proteasome subunit alpha type-4 isoform X1 [K02728; EC 3.4.25.1]
* 109058391: proteasome activator complex subunit 3-like [K06698]
* 109059832: 26S proteasome non-ATPase regulatory subunit 11A [K03036]
* 109060225: 26S proteasome regulatory subunit N1 [K03028]
* psmc2 (109061467): 26S proteasome regulatory subunit 7 [K03061]
* 109061674: proteasome subunit alpha type-6-like [K02730; EC 3.4.25.1]
* 109063615: proteasome subunit alpha type-6-like [K02730; EC 3.4.25.1]
* 109064395: 20S proteasome subunit alpha 2 [K02726; EC 3.4.25.1]
* 109064617: proteasome subunit beta type-11-like [K11598; EC 3.4.25.1]
* psma5 (109066475): proteasome subunit alpha type-5 [K02729; EC 3.4.25.1]
* 109067820: proteasome subunit beta type-5-like [K02737; EC 3.4.25.1]
* psmb5 (109067831): proteasome subunit beta type-5 [K02737; EC 3.4.25.1]
* 109069760: 26S proteasome regulatory subunit T1 [K03061]
* 109072233: 26S proteasome regulatory subunit T2 [K03062]
* psme2 (109073382): proteasome activator complex subunit 2 [K06697]
* psme2 (109073385): LOW QUALITY PROTEIN: proteasome activator complex subunit 2-like [K06697]
* 109074739: proteasome subunit alpha type-6-like [K02730; EC 3.4.25.1]
* 109075438: proteasome subunit beta type-2-like [K02734; EC 3.4.25.1]
* 109075447: proteasome subunit beta type-2-like [K02734; EC 3.4.25.1]
* 109075985: 20S proteasome subunit alpha 3 [K02728; EC 3.4.25.1]
* 109076685: LOW QUALITY PROTEIN: 26S proteasome non-ATPase regulatory subunit 11B-like [K03036]
* 109076688: 26S proteasome non-ATPase regulatory subunit 11B-like isoform X1 [K03036]
* psmd4a (109078004): 26S proteasome non-ATPase regulatory subunit 4a [K03029]
* 109083572: proteasome maturation protein-like [K11599]
* 109083810: LOW QUALITY PROTEIN: proteasome activator complex subunit 4B-like [K06699]
* psmb7 (109084387): proteasome subunit beta type-7 isoform X1 [K02739; EC 3.4.25.1]
* psmf1 (109085046): LOW QUALITY PROTEIN: proteasome inhibitor PI31 subunit [K06700]
* 109085100: proteasome activator complex subunit 1-like [K06696]
* 109085787: proteasome subunit beta type-7-like [K02739; EC 3.4.25.1]
* 109085846: proteasome subunit beta type-3 [K02735; EC 3.4.25.1]
* 109088552: 26S proteasome non-ATPase regulatory subunit 8-like [K03031]
* 109088647: LOW QUALITY PROTEIN: 26S proteasome non-ATPase regulatory subunit 3-like [K03033]
* psma2a (109090741): proteasome subunit alpha type-2 [K02726; EC 3.4.25.1]
* 109091025: 20S proteasome subunit beta 6 [K02732; EC 3.4.25.1]
* psmb1 (109091361): proteasome subunit beta type-1 [K02732; EC 3.4.25.1]
* psme3 (109091527): proteasome activator complex subunit 3 [K06698]
* 109091678: 26S proteasome non-ATPase regulatory subunit 12-like [K03035]
* psmd8 (109092351): 26S proteasome non-ATPase regulatory subunit 8 [K03031]
* 109092434: 20S proteasome subunit alpha 1 [K02730; EC 3.4.25.1]
* 109094140: 26S proteasome non-ATPase regulatory subunit 11A-like [K03036]
* 109094142: proteasomal ubiquitin receptor ADRM1-like [K06691]
* 109094792: 20S proteasome subunit alpha 2 [K02726; EC 3.4.25.1]
* psme4a (109096073): proteasome activator complex subunit 4A isoform X1 [K06699]
* 109096320: proteasome subunit beta type-7-like isoform X1 [K02739; EC 3.4.25.1]
* 109096620: proteasome activator subunit 4 [K06699]
* psma5 (109097290): proteasome subunit alpha type-5 [K02729; EC 3.4.25.1]
* 109097841: proteasome subunit alpha type-6 isoform X1 [K02730; EC 3.4.25.1]
* 109098497: 26S proteasome non-ATPase regulatory subunit 6-like isoform X1 [K03037]
* 109099810: proteasome subunit alpha type-7 [K02731; EC 3.4.25.1]
* 109102325: proteasome subunit beta type-8-like [K02740; EC 3.4.25.1]
* 109103588: proteasome subunit alpha type-6-like [K02730; EC 3.4.25.1]
* psmc4 (109105335): 26S protease regulatory subunit 6B [K03063]
* 109106573: 26S protease regulatory subunit 6B-like [K03063]
* 109106858: proteasome subunit alpha type-3 [K02727; EC 3.4.25.1]
* 109107123: proteasome subunit beta type-4-like [K02736; EC 3.4.25.1]
* psmb4 (109107125): proteasome subunit beta type-4 [K02736; EC 3.4.25.1]
* psmd7 (109109252): 26S proteasome non-ATPase regulatory subunit 7 [K03038]
* 109109349: 26S proteasome non-ATPase regulatory subunit 9-like [K06693]
* 109109380: 26S proteasome non-ATPase regulatory subunit 9-like [K06693]
* 109111381: 26S proteasome non-ATPase regulatory subunit 4-like isoform X1 [K03029]
* 109111387: 26S proteasome non-ATPase regulatory subunit 4-like [K03029]
* 109111461: proteasome subunit beta type-9-like [K02741; EC 3.4.25.1]
* psmb13a (109111462): proteasome 20S subunit beta 13a [K02739; EC 3.4.25.1]
* 109111463: proteasome subunit beta type-8-like [K02740; EC 3.4.25.1]
* psmb12 (109111464): LOW QUALITY PROTEIN: proteasome subunit beta type-6-B like protein [K02738; EC 3.4.25.1]
* psma2b (109111628): proteasome_alpha_type_2 domain-containing protein [K02726; EC 3.4.25.1]
* 109111648: 26S proteasome complex subunit DSS1 [K10881]
* sem1 (109111655): 26S proteasome complex subunit SEM1 [K10881]
* 109111865: 26S proteasome regulatory subunit N10 [K03029]
* 122133946: 20S proteasome subunit beta 1 [K02738; EC 3.4.25.1]
* 122133982: proteasome subunit alpha type-7 [K02731; EC 3.4.25.1]
* ifng1 (122137016): interferon gamma 1 isoform X1 [K04687]
* 122138039: 26S proteasome regulatory subunit N8 [K03038]
* 122140870: 20S proteasome subunit beta 8 [K02740; EC 3.4.25.1]
* 122143934: 26S proteasome regulatory subunit N3 [K03033]

Related pathways:
* Ubiquitin mediated proteolysis
